Organism: Bradyrhizobium shewense. Proteins placed by automatic annotation (unreviewed entries).

Sub-pathway: protein N(6)-(lipoyl)lysine from octanoyl-[acyl-carrier-protein]
Step 1 of 2: lipoyl(octanoyl) transferase (EC 2.3.1.181). Genes: lipB (GA0061098_100789, A0A1C3WAZ9)
  octanoyl-[ACP] + L-lysyl-[protein] = N(6)-octanoyl-L-lysyl-[protein] + holo-[ACP] + H(+) [RHEA:17665]
Step 2 of 2: lipoyl synthase (EC 2.8.1.8). Genes: lipA (GA0061098_100668, A0A1C3VZ09)
  [[Fe-S] cluster scaffold protein carrying a second [4Fe-4S](2+) cluster] + N(6)-octanoyl-L-lysyl-[protein] + 2 oxidized [2Fe-2S]-[ferredoxin] + 2 S-adenosyl-L-methionine + 4 H(+) = [[Fe-S] cluster scaffold protein] + N(6)-[(R)-dihydrolipoyl]-L-lysyl-[protein] + 4 Fe(3+) + 2 hydrogen sulfide + 2 5'-deoxyadenosine + 2 L-methionine + 2 reduced [2Fe-2S]-[ferredoxin] [RHEA:16585]

Pathway: protein lipoylation via endogenous pathway (protein modification) in Bradyrhizobium shewense.
